MapMan bin: Protein biosynthesis > translation initiation > Pre-Initiation Complex (PIC) module > eIF2 Met-tRNA binding factor activity > eIF2 Met-tRNA binding factor complex > component eIF2-gamma
Species: Lactuca sativa
Database: MapMan bin assignment (PLAZA 5.0)
Identifier: 17.4.1.2.1.3
Parent bin: Protein biosynthesis > translation initiation > Pre-Initiation Complex (PIC) module > eIF2 Met-tRNA binding factor activity > eIF2 Met-tRNA binding factor complex

Genes assigned to this bin (1):
- Lsat_1_v5_gn_1_77700
